Pathway: Fatty acid biosynthesis - Thermophilibacter immobilis
KEGG pathway tio00061
Organism: Thermophilibacter immobilis (Prokaryotes > Bacteria > Actinomycetota > Thermophilibacter)
Genes are placed on KEGG's reference pathway by orthology. The organism may not use every step.
Only part of this genome's gene assignments is listed here.
Class: Metabolism > Lipid metabolism

## Fatty acid biosynthesis, elongation (module M00083, complete in this genome)
1. Acetyl-[acyl-carrier protein] + Malonyl-[acyl-carrier protein] => Acetoacetyl-[acp]. Acetyl-[acyl-carrier protein] + Malonyl-[acyl-carrier protein] <=> Acetoacetyl-[acp] + CO2 + Acyl-carrier protein (R04355, EC 2.3.1.179). Catalysed by 3-oxoacyl-[acyl-carrier-protein] synthase II: fabF (INP52_08805).
2. Acetoacetyl-[acp] <=> (3R)-3-Hydroxybutanoyl-[acyl-carrier protein]. (3R)-3-Hydroxybutanoyl-[acyl-carrier protein] + NADP+ <=> Acetoacetyl-[acp] + NADPH + H+ (R04533, EC 1.1.1.100). Catalysed by 3-oxoacyl-[acyl-carrier protein] reductase: fabG (INP52_08810).
3. (3R)-3-Hydroxybutanoyl-[acyl-carrier protein] <=> But-2-enoyl-[acyl-carrier protein]. (3R)-3-Hydroxybutanoyl-[acyl-carrier protein] <=> But-2-enoyl-[acyl-carrier protein] + H2O (R04428, EC 4.2.1.59). Catalysed by 3-hydroxyacyl-[acyl-carrier-protein] dehydratase: fabZ (INP52_08795).
4. But-2-enoyl-[acyl-carrier protein] <=> Butyryl-[acp]. Butyryl-[acp] + NAD+ <=> But-2-enoyl-[acyl-carrier protein] + NADH + H+ (R04429, EC 1.3.1.9). Catalysed by enoyl-[acyl-carrier protein] reductase II: INP52_08820.
5. Butyryl-[acp] + Malonyl-[acyl-carrier protein] => 3-Oxohexanoyl-[acp]. Butyryl-[acp] + Malonyl-[acyl-carrier protein] <=> 3-Oxohexanoyl-[acp] + CO2 + Acyl-carrier protein (R04952, EC 2.3.1.179). Catalysed by 3-oxoacyl-[acyl-carrier-protein] synthase II: fabF.
6. 3-Oxohexanoyl-[acp] <=> (3R)-3-Hydroxyhexanoyl-[acyl-carrier protein]. (3R)-3-Hydroxyhexanoyl-[acyl-carrier protein] + NADP+ <=> 3-Oxohexanoyl-[acp] + NADPH + H+ (R04953, EC 1.1.1.100). Catalysed by 3-oxoacyl-[acyl-carrier protein] reductase: fabG.
7. (3R)-3-Hydroxyhexanoyl-[acyl-carrier protein] <=> trans-Hex-2-enoyl-[acp]. (3R)-3-Hydroxyhexanoyl-[acyl-carrier protein] <=> trans-Hex-2-enoyl-[acp] + H2O (R04954, EC 4.2.1.59). Catalysed by 3-hydroxyacyl-[acyl-carrier-protein] dehydratase: fabZ.
8. trans-Hex-2-enoyl-[acp] <=> Hexanoyl-[acp]. Hexanoyl-[acp] + NAD+ <=> trans-Hex-2-enoyl-[acp] + NADH + H+ (R04955, EC 1.3.1.9). Catalysed by enoyl-[acyl-carrier protein] reductase II: INP52_08820.
9. Hexanoyl-[acp] + Malonyl-[acyl-carrier protein] => 3-Oxooctanoyl-[acp]. Hexanoyl-[acp] + Malonyl-[acyl-carrier protein] <=> 3-Oxooctanoyl-[acp] + CO2 + Acyl-carrier protein (R04957, EC 2.3.1.179). Catalysed by 3-oxoacyl-[acyl-carrier-protein] synthase II: fabF.
10. 3-Oxooctanoyl-[acp] <=> (3R)-3-Hydroxyoctanoyl-[acyl-carrier protein]. (3R)-3-Hydroxyoctanoyl-[acyl-carrier protein] + NADP+ <=> 3-Oxooctanoyl-[acp] + NADPH + H+ (R04536, EC 1.1.1.100). Catalysed by 3-oxoacyl-[acyl-carrier protein] reductase: fabG.
11. (3R)-3-Hydroxyoctanoyl-[acyl-carrier protein] <=> trans-Oct-2-enoyl-[acp]. (3R)-3-Hydroxyoctanoyl-[acyl-carrier protein] <=> trans-Oct-2-enoyl-[acp] + H2O (R04537, EC 4.2.1.59). Catalysed by 3-hydroxyacyl-[acyl-carrier-protein] dehydratase: fabZ.
12. trans-Oct-2-enoyl-[acp] <=> Octanoyl-[acp]. Octanoyl-[acp] + NAD+ <=> trans-Oct-2-enoyl-[acp] + NADH + H+ (R04958, EC 1.3.1.9). Catalysed by enoyl-[acyl-carrier protein] reductase II: INP52_08820.
13. Octanoyl-[acp] + Malonyl-[acyl-carrier protein] => 3-Oxodecanoyl-[acp]. Octanoyl-[acp] + Malonyl-[acyl-carrier protein] <=> 3-Oxodecanoyl-[acp] + CO2 + Acyl-carrier protein (R04960, EC 2.3.1.179). Catalysed by 3-oxoacyl-[acyl-carrier-protein] synthase II: fabF.
14. 3-Oxodecanoyl-[acp] <=> (3R)-3-Hydroxydecanoyl-[acyl-carrier protein]. (3R)-3-Hydroxydecanoyl-[acyl-carrier protein] + NADP+ <=> 3-Oxodecanoyl-[acp] + NADPH (R04534, EC 1.1.1.100). Catalysed by 3-oxoacyl-[acyl-carrier protein] reductase: fabG.
15. (3R)-3-Hydroxydecanoyl-[acyl-carrier protein] <=> trans-Dec-2-enoyl-[acp]. (3R)-3-Hydroxydecanoyl-[acyl-carrier protein] <=> trans-Dec-2-enoyl-[acp] + H2O (R04535, EC 4.2.1.59). Catalysed by 3-hydroxyacyl-[acyl-carrier-protein] dehydratase: fabZ.
16. trans-Dec-2-enoyl-[acp] <=> Decanoyl-[acp]. Decanoyl-[acp] + NAD+ <=> trans-Dec-2-enoyl-[acp] + NADH + H+ (R04961, EC 1.3.1.9). Catalysed by enoyl-[acyl-carrier protein] reductase II: INP52_08820.
17. Decanoyl-[acp] + Malonyl-[acyl-carrier protein] => 3-Oxododecanoyl-[acp]. Decanoyl-[acp] + Malonyl-[acyl-carrier protein] <=> 3-Oxododecanoyl-[acp] + CO2 + Acyl-carrier protein (R04963, EC 2.3.1.179). Catalysed by 3-oxoacyl-[acyl-carrier-protein] synthase II: fabF.
18. 3-Oxododecanoyl-[acp] <=> (3R)-3-Hydroxydodecanoyl-[acyl-carrier protein]. (3R)-3-Hydroxydodecanoyl-[acyl-carrier protein] + NADP+ <=> 3-Oxododecanoyl-[acp] + NADPH + H+ (R04964, EC 1.1.1.100). Catalysed by 3-oxoacyl-[acyl-carrier protein] reductase: fabG.
19. (3R)-3-Hydroxydodecanoyl-[acyl-carrier protein] <=> trans-Dodec-2-enoyl-[acp]. (3R)-3-Hydroxydodecanoyl-[acyl-carrier protein] <=> trans-Dodec-2-enoyl-[acp] + H2O (R04965, EC 4.2.1.59). Catalysed by 3-hydroxyacyl-[acyl-carrier-protein] dehydratase: fabZ.
20. trans-Dodec-2-enoyl-[acp] <=> Dodecanoyl-[acyl-carrier protein]. Dodecanoyl-[acyl-carrier protein] + NAD+ <=> trans-Dodec-2-enoyl-[acp] + NADH + H+ (R04724, EC 1.3.1.9). Catalysed by enoyl-[acyl-carrier protein] reductase II: INP52_08820.
21. Dodecanoyl-[acyl-carrier protein] + Malonyl-[acyl-carrier protein] => 3-Oxotetradecanoyl-[acp]. Dodecanoyl-[acyl-carrier protein] + Malonyl-[acyl-carrier protein] <=> 3-Oxotetradecanoyl-[acp] + CO2 + Acyl-carrier protein (R04726, EC 2.3.1.179). Catalysed by 3-oxoacyl-[acyl-carrier-protein] synthase II: fabF.
22. 3-Oxotetradecanoyl-[acp] <=> (3R)-3-Hydroxytetradecanoyl-[acyl-carrier protein]. (3R)-3-Hydroxytetradecanoyl-[acyl-carrier protein] + NADP+ <=> 3-Oxotetradecanoyl-[acp] + NADPH + H+ (R04566, EC 1.1.1.100). Catalysed by 3-oxoacyl-[acyl-carrier protein] reductase: fabG.
23. (3R)-3-Hydroxytetradecanoyl-[acyl-carrier protein] <=> trans-Tetradec-2-enoyl-[acp]. (3R)-3-Hydroxytetradecanoyl-[acyl-carrier protein] <=> trans-Tetradec-2-enoyl-[acp] + H2O (R04568, EC 4.2.1.59). Catalysed by 3-hydroxyacyl-[acyl-carrier-protein] dehydratase: fabZ.
24. trans-Tetradec-2-enoyl-[acp] <=> Tetradecanoyl-[acp]. Tetradecanoyl-[acp] + NAD+ <=> trans-Tetradec-2-enoyl-[acp] + NADH + H+ (R04966, EC 1.3.1.9). Catalysed by enoyl-[acyl-carrier protein] reductase II: INP52_08820.
25. Tetradecanoyl-[acp] + Malonyl-[acyl-carrier protein] => 3-Oxohexadecanoyl-[acp]. Tetradecanoyl-[acp] + Malonyl-[acyl-carrier protein] <=> 3-Oxohexadecanoyl-[acp] + CO2 + Acyl-carrier protein (R04968, EC 2.3.1.179). Catalysed by 3-oxoacyl-[acyl-carrier-protein] synthase II: fabF.
26. 3-Oxohexadecanoyl-[acp] <=> (3R)-3-Hydroxypalmitoyl-[acyl-carrier protein]. (3R)-3-Hydroxypalmitoyl-[acyl-carrier protein] + NADP+ <=> 3-Oxohexadecanoyl-[acp] + NADPH + H+ (R04543, EC 1.1.1.100). Catalysed by 3-oxoacyl-[acyl-carrier protein] reductase: fabG.
27. (3R)-3-Hydroxypalmitoyl-[acyl-carrier protein] <=> trans-Hexadec-2-enoyl-[acp]. (3R)-3-Hydroxypalmitoyl-[acyl-carrier protein] <=> trans-Hexadec-2-enoyl-[acp] + H2O (R04544, EC 4.2.1.59). Catalysed by 3-hydroxyacyl-[acyl-carrier-protein] dehydratase: fabZ.
28. trans-Hexadec-2-enoyl-[acp] <=> Hexadecanoyl-[acp]. Hexadecanoyl-[acp] + NAD+ <=> trans-Hexadec-2-enoyl-[acp] + NADH + H+ (R04969, EC 1.3.1.9). Catalysed by enoyl-[acyl-carrier protein] reductase II: INP52_08820.

## Fatty acid biosynthesis, initiation (module M00082, partly present)
1. Acetyl-CoA <=> Malonyl-CoA. ATP + Acetyl-CoA + HCO3- <=> ADP + Orthophosphate + Malonyl-CoA (R00742, EC 6.4.1.2). Catalysed by acetyl-CoA carboxylase, biotin carboxylase subunit: INP52_08790; acetyl-CoA carboxylase biotin carboxyl carrier protein: accB (INP52_08800).
2. Malonyl-CoA => Malonyl-[acyl-carrier protein]. Malonyl-CoA + Acyl-carrier protein <=> CoA + Malonyl-[acyl-carrier protein] (R01626, EC 2.3.1.39). Catalysed by [acyl-carrier-protein] S-malonyltransferase: INP52_08815.
3. From the substrate of step 1: Acetyl-CoA => Acetyl-[acyl-carrier protein]. Reaction R01624.
4. Acetyl-[acyl-carrier protein] + Malonyl-[acyl-carrier protein] => Acetoacetyl-[acp]. Reaction R04355 (fabF), as in step 1 of module M00083.
* Alternative to steps 3-4: Acetyl-CoA + Malonyl-[acyl-carrier protein] => Acetoacetyl-[acp]. Acetyl-CoA + Malonyl-[acyl-carrier protein] <=> Acetoacetyl-[acp] + CoA + CO2 (R10707, EC 2.3.1.180). Catalysed by 3-oxoacyl-[acyl-carrier-protein] synthase III: INP52_08830.

## Further reactions
* Hexadecanoic acid => Palmitoyl-CoA. ATP + Hexadecanoic acid + CoA <=> AMP + Palmitoyl-CoA + Diphosphate (R01280, EC 6.2.1.3). Catalysed by long-chain-fatty-acid---CoA ligase: INP52_06790.
* Acyl-[acyl-carrier protein] + Malonyl-[acyl-carrier protein] => 3-Oxoacyl-[acyl-carrier protein]. Acyl-[acyl-carrier protein] + Malonyl-[acyl-carrier protein] <=> 3-Oxoacyl-[acyl-carrier protein] + CO2 + Acyl-carrier protein (R02768, EC 2.3.1.179). Catalysed by 3-oxoacyl-[acyl-carrier-protein] synthase II: fabF.
* 3-Oxoacyl-[acyl-carrier protein] <=> (3R)-3-Hydroxyacyl-[acyl-carrier protein]. (3R)-3-Hydroxyacyl-[acyl-carrier protein] + NADP+ <=> 3-Oxoacyl-[acyl-carrier protein] + NADPH + H+ (R02767, EC 1.1.1.100). Catalysed by 3-oxoacyl-[acyl-carrier protein] reductase: fabG.
* (3R)-3-Hydroxyacyl-[acyl-carrier protein] <=> trans-2,3-Dehydroacyl-[acyl-carrier protein]. (3R)-3-Hydroxyacyl-[acyl-carrier protein] <=> trans-2,3-Dehydroacyl-[acyl-carrier protein] + H2O (R10208, EC 4.2.1.59). Catalysed by 3-hydroxyacyl-[acyl-carrier-protein] dehydratase: fabZ.
* trans-2,3-Dehydroacyl-[acyl-carrier protein] <=> Acyl-[acyl-carrier protein]. Acyl-[acyl-carrier protein] + NAD+ <=> trans-2,3-Dehydroacyl-[acyl-carrier protein] + NADH + H+ (R01403, EC 1.3.1.9). Catalysed by enoyl-[acyl-carrier protein] reductase II: INP52_08820.
* Hexadecanoyl-[acp] + Malonyl-[acyl-carrier protein] => 3-Oxostearoyl-[acp]. Hexadecanoyl-[acp] + Malonyl-[acyl-carrier protein] <=> 3-Oxostearoyl-[acp] + Acyl-carrier protein + CO2 (R07762, EC 2.3.1.179). Catalysed by 3-oxoacyl-[acyl-carrier-protein] synthase II: fabF.
* 3-Oxostearoyl-[acp] <=> (3R)-3-Hydroxyoctadecanoyl-[acyl-carrier protein]. 3-Oxostearoyl-[acp] + NADPH + H+ <=> (3R)-3-Hydroxyoctadecanoyl-[acyl-carrier protein] + NADP+ (R07763, EC 1.1.1.100). Catalysed by 3-oxoacyl-[acyl-carrier protein] reductase: fabG.
* (3R)-3-Hydroxyoctadecanoyl-[acyl-carrier protein] <=> (2E)-Octadecenoyl-[acp]. (3R)-3-Hydroxyoctadecanoyl-[acyl-carrier protein] <=> (2E)-Octadecenoyl-[acp] + H2O (R07764, EC 2.3.1.-, 4.2.1.-). Catalysed by 3-hydroxyacyl-[acyl-carrier-protein] dehydratase: fabZ.
* (2E)-Octadecenoyl-[acp] <=> Octadecanoyl-[acyl-carrier protein]. (2E)-Octadecenoyl-[acp] + NADH + H+ <=> Octadecanoyl-[acyl-carrier protein] + NAD+ (R07765, EC 1.3.1.9). Catalysed by enoyl-[acyl-carrier protein] reductase II: INP52_08820.
* Long-chain fatty acid => Long-chain acyl-CoA. ATP + Long-chain fatty acid + CoA <=> AMP + Diphosphate + Long-chain acyl-CoA (R00390, EC 6.2.1.3). Catalysed by long-chain-fatty-acid---CoA ligase: INP52_06790.

## Modules complete in this genome
* beta-Oxidation, acyl-CoA synthesis (M00086)
* Fatty acid biosynthesis, elongation (M00083)
